Organism: Mus musculus
Source: Rat Genome Database disease ontology annotations
Evidence codes: ISO sequence orthology

Genes annotated directly (1):
- Map3k20 (mitogen-activated protein kinase kinase kinase 20): ISO from OMIM; ISO from ClinVar PMID:25741868

Disease: centronuclear myopathy 6 with fiber-type disproportion
An autosomal recessive centronuclear myopathy that is characterized by onset in infancy or early childhood of slowly progressive centronuclear myopathy that has material basis in homozygous or compound heterozygous mutation in the ZAK gene on 2q31.1.
Identifier: DOID:0111221
Synonyms: CNM6
Parent terms: is a autosomal recessive centronuclear myopathy
